Organism: Corvus brachyrhynchos. Proteins placed by automatic annotation (unreviewed entries).

Sub-pathway: 7,8-dihydroneopterin triphosphate from GTP
Step 1 of 1: GTP cyclohydrolase I (EC 3.5.4.16). Genes: N302_06497 (A0A091EVJ2)
  GTP + H2O = 7,8-dihydroneopterin 3'-triphosphate + formate + H(+) [RHEA:17473]

Pathway: 7,8-dihydroneopterin triphosphate biosynthesis (cofactor biosynthesis) in Corvus brachyrhynchos.
